Glycolysis / Gluconeogenesis in Nostoc piscinale CENA21
Subsystem of EMBL GEMs Nostoc piscinale CENA21, a genome-scale metabolic model of Nostoc piscinale CENA21. It holds 24 reactions and 36 genes.
The model file names no subsystems; reactions are grouped by the subsystem or pathway that their identifiers have in BiGG, VMH, KEGG or MetaCyc, so a group may be only a fragment of its pathway.

- Ethanol + NADP+ ⇌ Acetaldehyde + H+ + NADPH in the cytosol. Alcohol dehydrogenase (ethanol, NADP) (EC 1.1.1.1, 1.1.1.184, 1.1.1.2), encoded by WP_062288353.1 or WP_062295072.1.
- D-Glycerate 2-phosphate ⇌ H2O + Phosphoenolpyruvate in the cytosol. Enolase (EC 4.2.1.11), encoded by WP_062290557.1.
- ADP + H+ + Phosphoenolpyruvate → ATP + Pyruvate in the cytosol. Pyruvate kinase (EC 2.7.1.40), encoded by WP_062294610.1 or WP_062294923.1.
- CoA + NAD+ + Pyruvate → Acetyl-CoA + CO2 + NADH in the cytosol. Pyruvate dehydrogenase (EC 2.3.1.12), encoded by WP_062295195.1 and WP_062296467.1 and WP_062296728.1.
- CoA + Pyruvate + 2 Oxidized ferredoxin → Acetyl-CoA + CO2 + H+ + 2 Reduced ferredoxin in the cytosol. Pyruvate-ferredoxin oxidoreductase (EC 1.2.7.1, 1.2.7.11), encoded by WP_062290409.1.
- ATP + H2O + Pyruvate → AMP + 2 H+ + Phosphoenolpyruvate + Phosphate in the cytosol. Phosphoenolpyruvate synthase (EC 2.7.9.2), encoded by WP_062292015.1 or WP_062294014.1 or WP_083468832.1.
- D-Glucose 1-phosphate + H2O → D-Glucose + Phosphate in the periplasm. Glucose-1-phosphatase (EC 3.1.3.10), encoded by WP_062297363.1.
- Beta D glucose 6 phosphate ⇌ D-Fructose 6-phosphate in the cytosol. Glucose 6 phosphate isomerase (EC 5.3.1.9), encoded by WP_062296561.1.
- D-Fructose 6-phosphate ⇌ Dihydroxyacetone + Glyceraldehyde 3-phosphate in the cytosol. Fructose 6-phosphate aldolase (EC 4.1.2), encoded by WP_062297815.1.
- D-Fructose 1,6-bisphosphate ⇌ Dihydroxyacetone phosphate + Glyceraldehyde 3-phosphate in the cytosol. Fructose-bisphosphate aldolase (EC 4.1.2.13), encoded by WP_062289303.1 or WP_062296770.1.
- Dihydroxyacetone phosphate ⇌ Glyceraldehyde 3-phosphate in the cytosol. Triose-phosphate isomerase (EC 5.3.1.1), encoded by WP_062298441.1.
- Glyceraldehyde 3-phosphate + NAD+ + Phosphate ⇌ 3-Phospho-D-glyceroyl phosphate + H+ + NADH in the cytosol. Glyceraldehyde-3-phosphate dehydrogenase (EC 1.2.1.59), encoded by WP_062294612.1.
- 3-Phospho-D-glyceroyl phosphate + H+ + NADPH → Glyceraldehyde 3-phosphate + NADP+ + Phosphate in the cytosol. Glyceraldehyde-3-phosphate dehydrogenase (NAD(P)+) (phosphorylating) (EC 1.2.1.59), encoded by WP_062290013.1.
- 3-Phospho-D-glycerate + ATP ⇌ 3-Phospho-D-glyceroyl phosphate + ADP in the cytosol. Phosphoglycerate kinase (EC 2.7.2.3), encoded by WP_062298045.1.
- ATP + D-Fructose 6-phosphate → ADP + D-Fructose 1,6-bisphosphate + H+ in the cytosol. Phosphofructokinase (EC 2.7.1.11), encoded by WP_062295204.1.
- D-Fructose 1,6-bisphosphate + H2O → D-Fructose 6-phosphate + Phosphate in the cytosol. Fructose-bisphosphatase (EC 3.1.3.11), encoded by WP_062287330.1 or WP_062290205.1.
- D-Glucose 6-phosphate ⇌ D-Fructose 6-phosphate in the cytosol. Glucose-6-phosphate isomerase (EC 5.3.1.9), encoded by WP_062296561.1.
- ATP + D-Glucose → ADP + D-Glucose 6-phosphate + H+ in the cytosol. Hexokinase (D-glucose:ATP) (EC 2.7.1.2), encoded by WP_062288078.1 or WP_062289296.1 or WP_062295686.1.
- D-Glycerate 2-phosphate ⇌ 3-Phospho-D-glycerate in the cytosol. Phosphoglycerate mutase (EC 5.4.2.12), encoded by WP_062295176.1 or WP_062295687.1 or WP_062295743.1 or WP_062298164.1 or WP_062298267.1.
- Glycogen → Branching glycogen in the cytosol. 1,4-alpha-glucan branching enzyme (glycogen -> bglycogen) (EC 2.4.1.18), encoded by WP_062298183.1.
- Branching glycogen → Glycogen in the cytosol. Glycogen debranching enzyme (bglycogen -> glycogen) (EC 2.4.1.18), no gene assigned.
- Glycogen + Phosphate → D-Glucose 1-phosphate in the cytosol. Glycogen phosphorylase, encoded by WP_062294506.1 or WP_062295167.1 or WP_062298183.1.
- ATP + D-Glucose 1-phosphate + H+ → ADPglucose + Diphosphate in the cytosol. Glucose-1-phosphate adenylyltransferase (EC 2.7.7.27), encoded by WP_062297363.1.
- ADPglucose → ADP + Glycogen + H+ in the cytosol. Glycogen synthase (ADPGlc) (EC 2.4.1.21), encoded by WP_062298625.1.